# Glycolysis / Gluconeogenesis - Panicum virgatum (switchgrass)
KEGG pathway pvir00010
Organism: Panicum virgatum (switchgrass) (Eukaryotes > Plants > Monocots > Grass family)
Genes are placed on KEGG's reference pathway by orthology. The organism may not use every step.
Class: Metabolism > Carbohydrate metabolism

Glycolysis is the process of converting glucose into pyruvate and generating small amounts of ATP (energy) and NADH (reducing power). It is a central pathway that produces important precursor metabolites: six-carbon compounds of glucose-6P and fructose-6P and three-carbon compounds of glycerone-P, glyceraldehyde-3P, glycerate-3P, phosphoenolpyruvate, and pyruvate. Acetyl-CoA, another important precursor metabolite, is produced by oxidative decarboxylation of pyruvate. When the enzyme genes of this pathway are examined in completely sequenced genomes, the reaction steps of three-carbon compounds from glycerone-P to pyruvate form a conserved core module, which is found in almost all organisms and which sometimes contains operon structures in bacterial genomes. Gluconeogenesis is a synthesis pathway of glucose from noncarbohydrate precursors. It is essentially a reversal of glycolysis with minor variations of alternative paths.

Glycolysis (Embden-Meyerhof pathway), glucose => pyruvate (module M00001, complete in this genome):
1) alpha-D-Glucose => alpha-D-Glucose 6-phosphate. ATP + alpha-D-Glucose <=> ADP + alpha-D-Glucose 6-phosphate (R01786, EC 2.7.1.1). Catalysed by hexokinase: 120700820, 120672731, 120673166, 120673970, 120675616, 120705736, 120692742, 120708000, 120709214, 120664875, 120697628, 120668105, 120698077.
2) alpha-D-Glucose 6-phosphate <=> D-Fructose 6-phosphate (R13199, EC 5.3.1.9). Catalysed by glucose-6-phosphate isomerase: 120689917, 120660934, 120649581, 120681596.
3) D-Fructose 6-phosphate => D-Fructose 1,6-bisphosphate. ATP + D-Fructose 6-phosphate <=> ADP + D-Fructose 1,6-bisphosphate (R00756, EC 2.7.1.11). Catalysed by 6-phosphofructokinase 1: 120669871, 120641203, 120702644, 120673810, 120660656, 120675562, 120690830, 120705727, 120707976, 120664342, 120664868, 120695637, 120651108, 120697647, 120698069, 120712465, 120639492, 120683436.
4) D-Fructose 1,6-bisphosphate <=> Glycerone phosphate + D-Glyceraldehyde 3-phosphate (R01068, EC 4.1.2.13). Catalysed by fructose-bisphosphate aldolase, class I: 120655726, 120701718, 120671942, 120643748, 120703885, 120673871, 120706186, 120663701, 120708978, 120696827, 120669706, 120684405.
5) Glycerone phosphate <=> D-Glyceraldehyde 3-phosphate. D-Glyceraldehyde 3-phosphate <=> Glycerone phosphate (R01015, EC 5.3.1.1). Catalysed by triosephosphate isomerase (TIM): 120685437, 120658160, 120673407, 120675054, 120705986.
6) D-Glyceraldehyde 3-phosphate <=> 3-Phospho-D-glyceroyl phosphate. D-Glyceraldehyde 3-phosphate + Orthophosphate + NAD+ <=> 3-Phospho-D-glyceroyl phosphate + NADH + H+ (R01061, EC 1.2.1.12). Catalysed by glyceraldehyde 3-phosphate dehydrogenase (phosphorylating): 120654778, 120676902, 120677587, 120664810, 120665876, 120710743, 120711278, 120698009.
7) 3-Phospho-D-glyceroyl phosphate <=> 3-Phospho-D-glycerate. ATP + 3-Phospho-D-glycerate <=> ADP + 3-Phospho-D-glyceroyl phosphate (R01512, EC 2.7.2.3). Catalysed by phosphoglycerate kinase: 120654766, 120671580, 120693532, 120664222, 120665049, 120650932, 120698254.
8) 3-Phospho-D-glycerate <=> 2-Phospho-D-glycerate. 2-Phospho-D-glycerate <=> 3-Phospho-D-glycerate (R01518, EC 5.4.2.11, 5.4.2.12). Catalysed by 2,3-bisphosphoglycerate-dependent phosphoglycerate mutase: 120641983, 120657274, 120703133; 2,3-bisphosphoglycerate-independent phosphoglycerate mutase: 120672713, 120706872, 120708471, 120652486; 2,3-bisphosphoglycerate-dependent phosphoglycerate mutase: 120670231, 120684748, 120684749, 120684750, 120684751, 120685722, 120700323, 120643501, 120646485, 120646486, 120663499, 120663502, 120679558, 120696646, 120696648, 120712640, 120684442, 120684462.
9) 2-Phospho-D-glycerate <=> Phosphoenolpyruvate. 2-Phospho-D-glycerate <=> Phosphoenolpyruvate + H2O (R00658, EC 4.2.1.11). Catalysed by enolase 1/2/3: 120669837, 120702522, 120702524, 120660531, 120678259, 120693134, 120665998, 120652901, 120669627, 120699236.
10) Phosphoenolpyruvate => Pyruvate. ATP + Pyruvate <=> ADP + Phosphoenolpyruvate (R00200, EC 2.7.1.40). Catalysed by pyruvate kinase: 120685294, 120642117, 120688109, 120644130, 120673503, 120673658, 120659513, 120659514, 120689853, 120690156, 120706547, 120692491, 120663561, 120663911, 120649464, 120680689, 120710059, 120651597, 120696701, 120652514.

Gluconeogenesis, oxaloacetate => fructose-6P (module M00003, complete in this genome):
1) Oxaloacetate => Phosphoenolpyruvate. ATP + Oxaloacetate <=> ADP + Phosphoenolpyruvate + CO2 (R00341, EC 4.1.1.49). Catalysed by phosphoenolpyruvate carboxykinase (ATP): 120690206, 120652969.
2) Phosphoenolpyruvate <=> 2-Phospho-D-glycerate. Reaction R00658 (120669837, 120702522, 120702524, 120660531, 120678259, 120693134, 120665998, 120652901, 120669627, 120699236), as in step 9 of module M00001.
3) 2-Phospho-D-glycerate <=> 3-Phospho-D-glycerate. Reaction R01518 (120641983, 120657274, 120703133, 120672713, 120706872, 120708471, 120652486, 120670231, 120684748, 120684749, 120684750, 120684751, 120685722, 120700323, 120643501, 120646485, 120646486, 120663499, 120663502, 120679558, 120696646, 120696648, 120712640, 120684442, 120684462), as in step 8 of module M00001.
4) 3-Phospho-D-glycerate <=> 3-Phospho-D-glyceroyl phosphate. Reaction R01512 (120654766, 120671580, 120693532, 120664222, 120665049, 120650932, 120698254), as in step 7 of module M00001.
5) 3-Phospho-D-glyceroyl phosphate <=> D-Glyceraldehyde 3-phosphate. Reaction R01061 (120654778, 120676902, 120677587, 120664810, 120665876, 120710743, 120711278, 120698009), as in step 6 of module M00001.
6) D-Glyceraldehyde 3-phosphate <=> Glycerone phosphate. Reaction R01015 (120685437, 120658160, 120673407, 120675054, 120705986), as in step 5 of module M00001.
7) Glycerone phosphate + D-Glyceraldehyde 3-phosphate <=> D-Fructose 1,6-bisphosphate. Reaction R01068 (120655726, 120701718, 120671942, 120643748, 120703885, 120673871, 120706186, 120663701, 120708978, 120696827, 120669706, 120684405), as in step 4 of module M00001.
8) D-Fructose 1,6-bisphosphate => D-Fructose 6-phosphate. D-Fructose 1,6-bisphosphate + H2O <=> D-Fructose 6-phosphate + Orthophosphate (R00762, EC 3.1.3.11). Catalysed by fructose-1,6-bisphosphatase I: 120671538, 120672901, 120704151, 120690466, 120708779, 120665351, 120695716, 120652891, 120698559.

Pyruvate oxidation, pyruvate => acetyl-CoA (module M00307, complete in this genome):
1) Pyruvate + Thiamin diphosphate => 2-(alpha-Hydroxyethyl)thiamine diphosphate. Pyruvate + Thiamin diphosphate <=> 2-(alpha-Hydroxyethyl)thiamine diphosphate + CO2 (R00014, EC 1.2.4.1, 4.1.1.1). Catalysed by pyruvate dehydrogenase E1 component subunit alpha: 120670267, 120641221, 120657189, 120702995, 120689596, 120649221; pyruvate dehydrogenase E1 component subunit beta: 120700153, 120661193, 120693032, 120678831, 120650254, 120666960, 120713011, 120683494; pyruvate decarboxylase: 120690274, 120705911, 120650679, 120665186, 120652711, 120698393.
2) 2-(alpha-Hydroxyethyl)thiamine diphosphate + Enzyme N6-(lipoyl)lysine <=> [Dihydrolipoyllysine-residue acetyltransferase] S-acetyldihydrolipoyllysine + Thiamin diphosphate (R03270, EC 1.2.4.1). Catalysed by pyruvate dehydrogenase E1 component subunit alpha: 120670267, 120641221, 120657189, 120702995, 120689596, 120649221; pyruvate dehydrogenase E1 component subunit beta: 120700153, 120661193, 120693032, 120678831, 120650254, 120666960, 120713011, 120683494.
3) [Dihydrolipoyllysine-residue acetyltransferase] S-acetyldihydrolipoyllysine <=> Acetyl-CoA + Enzyme N6-(dihydrolipoyl)lysine. Acetyl-CoA + Enzyme N6-(dihydrolipoyl)lysine <=> CoA + [Dihydrolipoyllysine-residue acetyltransferase] S-acetyldihydrolipoyllysine (R02569, EC 2.3.1.12). Catalysed by pyruvate dehydrogenase E2 component (dihydrolipoyllysine-residue acetyltransferase): 120660624, 120690884, 120677768, 120649378, 120663749, 120679143, 120696875, 120666495, 120712422, 120654370.
  Alternative to steps 1-3: Pyruvate => Acetyl-CoA. Pyruvate + CoA + NAD+ <=> Acetyl-CoA + CO2 + NADH + H+ (R00209, EC 1.2.1.104). Catalysed by pyruvate dehydrogenase E1 component subunit alpha: 120670267, 120641221, 120657189, 120702995, 120689596, 120649221; pyruvate dehydrogenase E1 component subunit beta: 120700153, 120661193, 120693032, 120678831, 120650254, 120666960, 120713011, 120683494; dihydrolipoyl dehydrogenase: 120673181, 120674237, 120706801, 120706830, 120697498, 120697513, 120667258, 120667284; pyruvate dehydrogenase E2 component (dihydrolipoyllysine-residue acetyltransferase): 120660624, 120690884, 120677768, 120649378, 120663749, 120679143, 120696875, 120666495, 120712422, 120654370.
4) Enzyme N6-(dihydrolipoyl)lysine <=> Enzyme N6-(lipoyl)lysine. Enzyme N6-(dihydrolipoyl)lysine + NAD+ <=> Enzyme N6-(lipoyl)lysine + NADH + H+ (R07618, EC 1.8.1.4). Catalysed by dihydrolipoyl dehydrogenase: 120673181, 120674237, 120706801, 120706830, 120697498, 120697513, 120667258, 120667284.

Further reactions:
  alpha-D-Glucose <=> beta-D-Glucose (R01602, EC 5.1.3.3). Catalysed by aldose 1-epimerase: 120642280, 120642281, 120642284, 120642285, 120642286, 120643896, 120689695, 120689785, 120650521, 120680671, 120651341, 120681849, 120683288, 120683936, 120683938.
  beta-D-Glucose => beta-D-Glucose 6-phosphate. ATP + beta-D-Glucose <=> ADP + beta-D-Glucose 6-phosphate (R01600, EC 2.7.1.1). Catalysed by hexokinase: 120700820, 120672731, 120673166, 120673970, 120675616, 120705736, 120692742, 120708000, 120709214, 120664875, 120697628, 120668105, 120698077.
  alpha-D-Glucose 6-phosphate <=> beta-D-Glucose 6-phosphate (R02739, EC 5.1.3.15, 5.3.1.9). Catalysed by glucose-6-phosphate 1-epimerase: 120654816, 120670063, 120642041, 120672780, 120674251, 120676120, 120678757, 120664587, 120710053, 120697798, 120711881, 120683743; glucose-6-phosphate isomerase: 120689917, 120660934, 120649581, 120681596.
  alpha-D-Glucose 6-phosphate <=> beta-D-Fructose 6-phosphate (R02740, EC 5.3.1.9). Catalysed by glucose-6-phosphate isomerase: 120689917, 120660934, 120649581, 120681596.
  D-Fructose 6-phosphate <=> D-Fructose 1,6-bisphosphate. Diphosphate + D-Fructose 6-phosphate <=> Orthophosphate + D-Fructose 1,6-bisphosphate (R00764, EC 2.7.1.90). Catalysed by diphosphate-dependent phosphofructokinase: 120669959, 120657015, 120702993, 120703247, 120674427, 120660283, 120674839, 120678545, 120650150, 120710400, 120712118.
  D-Glyceraldehyde 3-phosphate => 3-Phospho-D-glycerate. D-Glyceraldehyde 3-phosphate + NADP+ + H2O <=> 3-Phospho-D-glycerate + NADPH + H+ (R01058, EC 1.2.1.9). Catalysed by glyceraldehyde-3-phosphate dehydrogenase (NADP+): 120677324, 120712479.
  2,3-Bisphospho-D-glycerate => 2-Phospho-D-glycerate. 2,3-Bisphospho-D-glycerate + H2O <=> 2-Phospho-D-glycerate + Orthophosphate (R09532, EC 3.1.3.80). Catalysed by multiple inositol-polyphosphate phosphatase / 2,3-bisphosphoglycerate 3-phosphatase: 120689464, 120649296, 120678951.
  Pyruvate <=> Phosphoenolpyruvate. ATP + Pyruvate + Orthophosphate <=> AMP + Phosphoenolpyruvate + Diphosphate (R00206, EC 2.7.9.1). Catalysed by pyruvate, orthophosphate dikinase: 120689161, 120665522, 120651960, 120698756.
  Acetate => Acetyl-CoA. ATP + Acetate + CoA <=> AMP + Diphosphate + Acetyl-CoA (R00235, EC 6.2.1.1). Catalysed by acetyl-CoA synthetase: 120640867, 120655903, 120703305, 120681824; acetate/butyrate---CoA ligase: 120691028, 120652634, 120652635.
  2-(alpha-Hydroxyethyl)thiamine diphosphate => Acetaldehyde. Acetaldehyde + Thiamin diphosphate <=> 2-(alpha-Hydroxyethyl)thiamine diphosphate (R00755, EC 4.1.1.1). Catalysed by pyruvate decarboxylase: 120690274, 120705911, 120650679, 120665186, 120652711, 120698393.
  Acetaldehyde <=> Acetate. Acetaldehyde + NAD+ + H2O <=> Acetate + NADH + H+ (R00710, EC 1.2.1.3). Catalysed by aldehyde dehydrogenase (NAD+): 120640655, 120685688, 120641383, 120656625, 120657119, 120703420, 120643849, 120696860, 120710971, 120682871, 120669652; aldehyde dehydrogenase family 7 member A1: 120660777, 120679927.
  (S)-Lactate <=> Pyruvate. (S)-Lactate + NAD+ <=> Pyruvate + NADH + H+ (R00703, EC 1.1.1.27). Catalysed by L-lactate dehydrogenase: 120667271, 120668261, 120639296, 120654371, 120654372.
  Ethanol <=> Acetaldehyde. Ethanol + NADP+ <=> Acetaldehyde + NADPH + H+ (R00746, EC 1.1.1.2). Catalysed by alcohol dehydrogenase (NADP+): 120672526, 120673108, 120673109, 120708649, 120708651, 120708653, 120665272, 120665273, 120667680, 120698377, 120698478, 120698479.
  Ethanol <=> Acetaldehyde. Ethanol + NAD+ <=> Acetaldehyde + NADH + H+ (R00754, EC 1.1.1.1). Catalysed by alcohol dehydrogenase: 120656577, 120710137, 120651323; S-(hydroxymethyl)glutathione dehydrogenase / alcohol dehydrogenase: 120657593, 120643854, 120689855, 120646207, 120647039, 120648238, 120661875, 120692163, 120648879, 120692814, 120692815, 120694523; alcohol dehydrogenase class-P: 120685905, 120686285, 120644182, 120644183.
  D-Glucose 1-phosphate <=> alpha-D-Glucose 6-phosphate (R00959, EC 5.4.2.2). Catalysed by phosphoglucomutase: 120688235, 120649999.

Compounds on the reference map, across all species:
Pyruvate; Acetyl-CoA; D-Glucose; Acetate; Oxaloacetate; Thiamin diphosphate; Phosphoenolpyruvate; Acetaldehyde; D-Fructose 6-phosphate; D-Glucose 1-phosphate; Glycerone phosphate; D-Glyceraldehyde 3-phosphate; (S)-Lactate; 3-Phospho-D-glycerate; beta-D-Glucose; 3-Phospho-D-glyceroyl phosphate; alpha-D-Glucose; D-Fructose 1,6-bisphosphate; Ethanol; 2-Phospho-D-glycerate; alpha-D-Glucose 6-phosphate; 2,3-Bisphospho-D-glycerate; beta-D-Glucose 6-phosphate; Salicin; 2-(alpha-Hydroxyethyl)thiamine diphosphate; Arbutin; Arbutin 6-phosphate; Salicin 6-phosphate; Enzyme N6-(lipoyl)lysine; Enzyme N6-(dihydrolipoyl)lysine; [Dihydrolipoyllysine-residue acetyltransferase] S-acetyldihydrolipoyllysine

Modules complete in this genome:
  Glycolysis, core module involving three-carbon compounds (M00002)
  Gluconeogenesis, oxaloacetate => fructose-6P (M00003)
  Glycolysis (Embden-Meyerhof pathway), glucose => pyruvate (M00001)
  Pyruvate oxidation, pyruvate => acetyl-CoA (M00307)

Related pathways:
  Citrate cycle (TCA cycle); Pentose phosphate pathway; Starch and sucrose metabolism; Pyruvate metabolism; Propanoate metabolism; Carbon fixation by Calvin cycle
